EMBL GEMs Mucilaginibacter gossypiicola Gh 48: Aromatic Compounds Degradation, B Ketoadipate pathway
Organism: Mucilaginibacter gossypiicola Gh 48
7 reactions and 3 genes.
The model file names no subsystems; reactions are grouped by the subsystem or pathway that their identifiers have in BiGG, VMH, KEGG or MetaCyc, so a group may be only a fragment of its pathway.

reaction | equation | compartment | EC | gene rule | PMID
BZ12DOX: Benzoate 1,2-dioxygenase | H+ + NADH + O2 + Benzoate => NAD+ + Cis-1,2-Dihydroxycyclohexa-3,5-diene-1-carboxylate | cytosol | 1.14.12.10 | - | -
BZDIOLDH: 1,2-dihydrodihydroxybenzoate dehydrogenase | NAD+ + Cis-1,2-Dihydroxycyclohexa-3,5-diene-1-carboxylate => CO2 + NADH + Catechol | cytosol | 1.3.1.25 | WP_091210480.1 | -
CATDOX: Catechol 1,2-dioxygenase; | O2 + Catechol => 2 H+ + Cis,cis-Muconate | cytosol | 1.13.11.1 | - | -
MUCCYCI: Muconate cycloisomerase | H+ + Cis,cis-Muconate <=> Mucolactone | cytosol | 5.5.1.1 | - | -
MUCLI: Mucolactone isomerase | Mucolactone <=> 5-Oxo-4,5-dihydrofuran-2-acetate | cytosol | 5.3.3.4 | - | -
OXOAEL: 3-oxoadipate enol-lactone hydrolase | H2O + 5-Oxo-4,5-dihydrofuran-2-acetate => H+ + 3-Oxoadipate | cytosol | 3.1.1.24 | WP_091210486.1 or WP_091217726.1 | -
3OADPCOAT: 3-oxoadipate CoA-transferase | Succinyl-CoA + 3-Oxoadipate => 3-Oxoadipyl-CoA + Succinate | cytosol | 2.8.3.6 | - | -

Genes: WP_091210480.1, WP_091210486.1, WP_091217726.1